Tetrahydrofolate biosynthesis in Pollutimonas subterranea

Class: Cofactor biosynthesis. Proteins placed by automatic annotation (unreviewed entries).

Sub-pathway: 2-amino-4-hydroxy-6-hydroxymethyl-7,8-dihydropteridine diphosphate from 7,8-dihydroneopterin triphosphate
Step 3 of 4: dihydroneopterin aldolase (EC 4.1.2.25). Genes: folB (CR159_08665, A0A2N4U657)
  7,8-dihydroneopterin = 6-hydroxymethyl-7,8-dihydropterin + glycolaldehyde [RHEA:10540]

Sub-pathway: 7,8-dihydrofolate from 2-amino-4-hydroxy-6-hydroxymethyl-7,8-dihydropteridine diphosphate and 4-aminobenzoate
Step 2 of 2: tetrahydrofolate synthase (EC 6.3.2.17); dihydrofolate synthase (EC 6.3.2.12). Genes: CR159_05345 (A0A2N4U7M5)
  (6S)-5,6,7,8-tetrahydrofolyl-(gamma-L-Glu)(n) + L-glutamate + ATP = (6S)-5,6,7,8-tetrahydrofolyl-(gamma-L-Glu)(n+1) + ADP + phosphate + H(+) [RHEA:10580]
  7,8-dihydropteroate + L-glutamate + ATP = 7,8-dihydrofolate + ADP + phosphate + H(+) [RHEA:23584]
  10-formyltetrahydrofolyl-(gamma-L-Glu)(n) + L-glutamate + ATP = 10-formyltetrahydrofolyl-(gamma-L-Glu)(n+1) + ADP + phosphate + H(+) [RHEA:51904]
  (6R)-5,10-methylenetetrahydrofolyl-(gamma-L-Glu)(n) + L-glutamate + ATP = (6R)-5,10-methylenetetrahydrofolyl-(gamma-L-Glu)(n+1) + ADP + phosphate + H(+) [RHEA:51912]

Sub-pathway: 5,6,7,8-tetrahydrofolate from 7,8-dihydrofolate
Step 1 of 1: dihydrofolate reductase (EC 1.5.1.3). Genes: CR159_10225 (A0A2N4U4Q3)
  (6S)-5,6,7,8-tetrahydrofolate + NADP(+) = 7,8-dihydrofolate + NADPH + H(+) [RHEA:15009]

Not placed at a step:
Other members. Genes: folK (CR159_16385, A0A2N4U132)
